# Arginine biosynthesis - Roseinatronobacter sp. S2
KEGG pathway pbae00220
Organism: Roseinatronobacter sp. S2 (Prokaryotes > Bacteria > Alphaproteobacteria > Roseinatronobacter)
Genes are placed on KEGG's reference pathway by orthology. The organism may not use every step.
Class: Metabolism > Amino acid metabolism

Ornithine biosynthesis, glutamate => ornithine (module M00028, complete in this genome):
(1) L-Glutamate => N-Acetyl-L-glutamate. Acetyl-CoA + L-Glutamate <=> CoA + N-Acetyl-L-glutamate (R00259, EC 2.3.1.1). Catalysed by glutamate N-acetyltransferase / amino-acid N-acetyltransferase: argJ (P8S53_01380).
(2) N-Acetyl-L-glutamate => N-Acetyl-L-glutamate 5-phosphate. ATP + N-Acetyl-L-glutamate <=> ADP + N-Acetyl-L-glutamate 5-phosphate (R02649, EC 2.7.2.8). Catalysed by acetylglutamate kinase: argB (P8S53_05910).
(3) N-Acetyl-L-glutamate 5-phosphate => N-Acetyl-L-glutamate 5-semialdehyde. N-Acetyl-L-glutamate 5-semialdehyde + Orthophosphate + NADP+ <=> N-Acetyl-L-glutamate 5-phosphate + NADPH + H+ (R03443, EC 1.2.1.38). Catalysed by N-acetyl-gamma-glutamyl-phosphate reductase: argC (P8S53_06850).
(4) N-Acetyl-L-glutamate 5-semialdehyde => N-Acetylornithine. N-Acetylornithine + 2-Oxoglutarate <=> N-Acetyl-L-glutamate 5-semialdehyde + L-Glutamate (R02283, EC 2.6.1.11). Catalysed by acetylornithine/N-succinyldiaminopimelate aminotransferase: P8S53_15075.
(5) N-Acetylornithine => L-Ornithine. N-Acetylornithine + H2O <=> Acetate + L-Ornithine (R00669, EC 3.5.1.16). Catalysed by acetylornithine deacetylase: argE (P8S53_04350), argE (P8S53_05810), argE (P8S53_19210). Alternatively: N-Acetylornithine + L-Glutamate <=> L-Ornithine + N-Acetyl-L-glutamate (R02282, EC 2.3.1.35). Catalysed by glutamate N-acetyltransferase / amino-acid N-acetyltransferase: argJ.

Arginine biosynthesis, ornithine => arginine (module M00844, complete in this genome):
(1) Carbamoyl phosphate + L-Ornithine => L-Citrulline. Carbamoyl phosphate + L-Ornithine <=> Orthophosphate + L-Citrulline (R01398, EC 2.1.3.3). Catalysed by ornithine carbamoyltransferase: argF (P8S53_15070).
(2) L-Citrulline + L-Aspartate => N-(L-Arginino)succinate. ATP + L-Citrulline + L-Aspartate <=> AMP + Diphosphate + N-(L-Arginino)succinate (R01954, EC 6.3.4.5). Catalysed by argininosuccinate synthase: P8S53_06665.
(3) N-(L-Arginino)succinate => L-Arginine + Fumarate. N-(L-Arginino)succinate <=> Fumarate + L-Arginine (R01086, EC 4.3.2.1). Catalysed by argininosuccinate lyase: argH (P8S53_02845), argH (P8S53_19450).

Ornithine-ammonia cycle (module M00978, partly present):
(1) Ammonia => L-Glutamine. ATP + L-Glutamate + Ammonia <=> ADP + Orthophosphate + L-Glutamine (R00253, EC 6.3.1.2). Catalysed by glutamine synthetase: glnT (P8S53_06965), P8S53_12120, P8S53_12905, P8S53_12915, glnA (P8S53_13325).
(2) L-Glutamine => Carbamoyl phosphate. 2 ATP + L-Glutamine + HCO3- + H2O <=> 2 ADP + Orthophosphate + L-Glutamate + Carbamoyl phosphate (R00575, EC 6.3.5.5). Catalysed by carbamoyl-phosphate synthase large subunit: carB (P8S53_04555); carbamoyl-phosphate synthase small subunit: carA (P8S53_09985).
(3) Carbamoyl phosphate => L-Citrulline. Reaction R01398 (argF), as in step 1 of module M00844.
(4) L-Citrulline => N-(L-Arginino)succinate. Reaction R01954 (P8S53_06665), as in step 2 of module M00844.
(5) N-(L-Arginino)succinate => L-Arginine. Reaction R01086 (argH), as in step 3 of module M00844.
(6) L-Arginine => CO2 + Ammonia. Reaction R13308. No gene is listed for this step.

Further reactions:
  N-Acetyl-L-citrulline => L-Citrulline. N-Acetyl-L-citrulline + H2O <=> Acetate + L-Citrulline (R09107, EC 3.5.1.16). Catalysed by acetylornithine deacetylase: argE.
  L-Arginine => L-Ornithine + Urea. L-Arginine + H2O <=> L-Ornithine + Urea (R00551, EC 3.5.3.1). Catalysed by arginase: P8S53_16170.
  L-Glutamate <=> Ammonia. L-Glutamate + NAD+ + H2O <=> 2-Oxoglutarate + Ammonia + NADH + H+ (R00243, EC 1.4.1.3). Catalysed by glutamate dehydrogenase (NAD(P)+): P8S53_11465.
  Ammonia <=> Carbamoyl phosphate. ATP + Ammonia + HCO3- <=> ADP + Carbamoyl phosphate + H2O (R00150, EC 2.7.2.2). Catalysed by carbamate kinase: P8S53_19035.
  L-Glutamate <=> Ammonia. L-Glutamate + NADP+ + H2O <=> 2-Oxoglutarate + Ammonia + NADPH + H+ (R00248, EC 1.4.1.3, 1.4.1.4). Catalysed by glutamate dehydrogenase (NAD(P)+): P8S53_11465; glutamate dehydrogenase (NADP+): gdhA (P8S53_20410).
  L-Glutamine => Ammonia. L-Glutamine + H2O <=> L-Glutamate + Ammonia (R00256, EC 3.5.1.2, 6.3.5.5). Catalysed by carbamoyl-phosphate synthase large subunit: carB; carbamoyl-phosphate synthase small subunit: carA; phosphoribosylformylglycinamidine synthase subunit PurQ / glutaminase: purQ (P8S53_03380).
  Urea-1-carboxylate => CO2. Urea-1-carboxylate + H2O <=> 2 CO2 + 2 Ammonia (R00005, EC 3.5.1.54). Catalysed by allophanate hydrolase: P8S53_07180.
  Urea => Ammonia + HCO3-. Urea + 2 H2O <=> HCO3- + 2 Ammonia (R13420, EC 3.5.1.5). Catalysed by urease subunit alpha: ureC (P8S53_13050); urease subunit beta: P8S53_13045; urease subunit gamma: P8S53_13040.
  2-Oxoglutarate => L-Glutamate. L-Aspartate + 2-Oxoglutarate <=> Oxaloacetate + L-Glutamate (R00355, EC 2.6.1.1). Catalysed by aspartate aminotransferase: P8S53_11045.

Modules complete in this genome:
  Ornithine biosynthesis, glutamate => ornithine (M00028)
  Arginine biosynthesis, ornithine => arginine (M00844)
